One subsystem of EMBL GEMs Streptomyces thermoautotrophicus UBT1, a genome-scale metabolic model of Streptomyces thermoautotrophicus UBT1: 3 reactions and 3 genes.
The model file names no subsystems; reactions are grouped by the subsystem or pathway that their identifiers have in BiGG, VMH, KEGG or MetaCyc, so a group may be only a fragment of its pathway.

reaction | equation | compartment | EC | gene rule | PMID
Glyoxalate carboligase | 2 Glyoxylate + H+ => 2-Hydroxy-3-oxopropanoate + CO2 | cytosol | 4.1.1.47 | WP_067069114.1 | -
Glycerate kinase | ATP + (R)-Glycerate => 3-Phospho-D-glycerate + ADP + H+ | cytosol | 2.7.1.31 | WP_066891818.1 | -
Glycolate dehydrogenase (NAD) | Glyoxylate + H+ + NADH => Glycolate + NAD+ | cytosol | 1.1.1.79 | WP_067068856.1 | -

Subsystem: Glyoxylate Metabolism